Organism: Liquorilactobacillus mali KCTC 3596 = DSM 20444. Proteins placed by automatic annotation (unreviewed entries).

Member: N-acetylglucosaminyldiphosphoundecaprenol N-acetyl-beta-D-mannosaminyltransferase (EC 2.4.1.187). Genes: FD00_GL001783 (J1F5A1)
  UDP-N-acetyl-alpha-D-mannosamine + N-acetyl-alpha-D-glucosaminyl-di-trans,octa-cis-undecaprenyl diphosphate = N-acetyl-beta-D-mannosaminyl-(1->4)-N-acetyl-alpha-D-glucosaminyl di-trans,octa-cis-undecaprenyl diphosphate + UDP + H(+) [RHEA:16053]

Pathway: teichoic acid biosynthesis (cell wall biogenesis) in Liquorilactobacillus mali KCTC 3596 = DSM 20444.
